Flavobacterium_frigidarium_A8_bc54__testmultiplegenomes.RAST.fbamodel (TheMEMOLab/SalmonMicrobialGenomeAtlas_SMGA): Cysteine and methionine metabolism
Organism: Flavobacterium frigidarium
17 reactions and 30 genes.
The model file names no subsystems; reactions are grouped by the subsystem or pathway that their identifiers have in BiGG, VMH, KEGG or MetaCyc, so a group may be only a fragment of its pathway.

1. acetyl CoA L serine O acetyltransferase (rxn00423_c0), EC 2.3.1.30
   Acetyl-CoA + L-Serine → CoA + O-Acetyl-L-serine  (cytosol_0)
   Genes: Flavobacterium_frigidarium_A8_bc54__testmultiplegenomes.RAST.CDS.2257 or Flavobacterium_frigidarium_A8_bc54__testmultiplegenomes.RAST.CDS.1763 or Flavobacterium_frigidarium_A8_bc54__testmultiplegenomes.RAST.CDS.2258

2. O3 acetyl L serine hydrogen sulfide 2 amino 2 carboxyethyltransferase (rxn00649_c0), EC 2.5.1.47, 2.5.1.65
   H2S + O-Acetyl-L-serine → Acetate + L-Cysteine  (cytosol_0)
   Genes: Flavobacterium_frigidarium_A8_bc54__testmultiplegenomes.RAST.CDS.2256

3. L Cysteine hydrogen sulfide lyase deaminating pyruvate forming (rxn00566_c0), EC 4.1.99.1, 4.4.1.1, 4.4.1.28
   H2O + L-Cysteine → NH3 + Pyruvate + H+ + H2S  (cytosol_0)
   Genes: Flavobacterium_frigidarium_A8_bc54__testmultiplegenomes.RAST.CDS.752

4. O4 succinyl L homoserine hydrogen sulfide S 3 amino 3 carboxypropyltransferase (rxn05957_c0), EC 2.5.1.-, 2.5.1.48
   H2S + O-Succinyl-L-homoserine → Succinate + Homocysteine  (cytosol_0)
   Genes: Flavobacterium_frigidarium_A8_bc54__testmultiplegenomes.RAST.CDS.1546 or Flavobacterium_frigidarium_A8_bc54__testmultiplegenomes.RAST.CDS.1539 or Flavobacterium_frigidarium_A8_bc54__testmultiplegenomes.RAST.CDS.1538 or Flavobacterium_frigidarium_A8_bc54__testmultiplegenomes.RAST.CDS.2459 or Flavobacterium_frigidarium_A8_bc54__testmultiplegenomes.RAST.CDS.1547 or Flavobacterium_frigidarium_A8_bc54__testmultiplegenomes.RAST.CDS.2458

5. O Succinyl L homoserine succinate lyase adding cysteine (rxn15395_c0), EC 2.5.1.48, 4.2.99.9
   L-Cysteine + O-Succinyl-L-homoserine ⇌ Succinate + H+ + (2R)-2-azaniumyl-4-{[(2R)-2-azaniumyl-2-carboxylatoethyl]sulfanyl}butanoate  (cytosol_0)
   Genes: Flavobacterium_frigidarium_A8_bc54__testmultiplegenomes.RAST.CDS.1538 or Flavobacterium_frigidarium_A8_bc54__testmultiplegenomes.RAST.CDS.2459 or Flavobacterium_frigidarium_A8_bc54__testmultiplegenomes.RAST.CDS.2458 or Flavobacterium_frigidarium_A8_bc54__testmultiplegenomes.RAST.CDS.1547 or Flavobacterium_frigidarium_A8_bc54__testmultiplegenomes.RAST.CDS.1546 or Flavobacterium_frigidarium_A8_bc54__testmultiplegenomes.RAST.CDS.1539

6. 5 Methyltetrahydropteroyltri L glutamate L homocysteine S methyltransferase (rxn03052_c0), EC 2.1.1.14
   Homocysteine + 5-Methyltetrahydropteroyltri-L-glutamate ⇌ L-Methionine + Tetrahydropteroyltri-L-glutamate  (cytosol_0)
   Genes: Flavobacterium_frigidarium_A8_bc54__testmultiplegenomes.RAST.CDS.478 or Flavobacterium_frigidarium_A8_bc54__testmultiplegenomes.RAST.CDS.479

7. ATP L methionine S adenosyltransferase (rxn00126_c0), EC 2.5.1.6
   H2O + ATP + L-Methionine → Phosphate + PPi + S-Adenosyl-L-methionine + H+  (cytosol_0)
   Genes: Flavobacterium_frigidarium_A8_bc54__testmultiplegenomes.RAST.CDS.1537

8. L-methionine:oxidized-thioredoxin S-oxidoreductase (rxn06077_c0), EC 1.8.4.13, 1.8.4.14
   H2O + L-Methionine + trdox ⇌ L-Methionine S-oxide + trdrd  (cytosol_0)
   Genes: Flavobacterium_frigidarium_A8_bc54__testmultiplegenomes.RAST.CDS.4095 or Flavobacterium_frigidarium_A8_bc54__testmultiplegenomes.RAST.CDS.2388

9. O acetyl L homoserine acetate lyase L homocysteine forming (rxn06078_c0)
   H2S2O3 + O-Acetyl-L-homoserine + trdrd → Acetate + H+ + Sulfite + Homocysteine + trdox  (cytosol_0)
   Genes: Flavobacterium_frigidarium_A8_bc54__testmultiplegenomes.RAST.CDS.1546 or Flavobacterium_frigidarium_A8_bc54__testmultiplegenomes.RAST.CDS.1539 or Flavobacterium_frigidarium_A8_bc54__testmultiplegenomes.RAST.CDS.1538 or Flavobacterium_frigidarium_A8_bc54__testmultiplegenomes.RAST.CDS.2459 or Flavobacterium_frigidarium_A8_bc54__testmultiplegenomes.RAST.CDS.1547 or Flavobacterium_frigidarium_A8_bc54__testmultiplegenomes.RAST.CDS.2458

10. 5-Methyltetrahydrofolate:L-homocysteine S-methyltransferase (rxn00693_c0), EC 2.1.1.13
   Homocysteine + 5-Methyltetrahydrofolate ⇌ L-Methionine + Tetrahydrofolate  (cytosol_0)
   Genes: Flavobacterium_frigidarium_A8_bc54__testmultiplegenomes.RAST.CDS.1567 or Flavobacterium_frigidarium_A8_bc54__testmultiplegenomes.RAST.CDS.1565 or (Flavobacterium_frigidarium_A8_bc54__testmultiplegenomes.RAST.CDS.1564 or Flavobacterium_frigidarium_A8_bc54__testmultiplegenomes.RAST.CDS.1563)

11. 2-keto-4-methylthiobutyrate transamination (rxn05108_c0), EC 2.6.1.5, 2.6.1.57
   L-Glutamate + 4-methylthio 2-oxobutyrate ⇌ 2-Oxoglutarate + L-Methionine  (cytosol_0)
   Genes: Flavobacterium_frigidarium_A8_bc54__testmultiplegenomes.RAST.CDS.4542

12. L-Cysteine:2-oxoglutarate aminotransferase (rxn00647_c0), EC 2.6.1.1, 2.6.1.3
   2-Oxoglutarate + L-Cysteine ⇌ L-Glutamate + Mercaptopyruvate  (cytosol_0)
   Genes: Flavobacterium_frigidarium_A8_bc54__testmultiplegenomes.RAST.CDS.220 or Flavobacterium_frigidarium_A8_bc54__testmultiplegenomes.RAST.CDS.4543 or Flavobacterium_frigidarium_A8_bc54__testmultiplegenomes.RAST.CDS.219 or Flavobacterium_frigidarium_A8_bc54__testmultiplegenomes.RAST.CDS.4544 or Flavobacterium_frigidarium_A8_bc54__testmultiplegenomes.RAST.CDS.1575 or Flavobacterium_frigidarium_A8_bc54__testmultiplegenomes.RAST.CDS.4542

13. S-Adenosyl-L-homocysteine hydrolase (rxn00141_c0), EC 3.3.1.1
   H2O + S-Adenosyl-homocysteine ⇌ Homocysteine + Adenosine  (cytosol_0)
   Genes: Flavobacterium_frigidarium_A8_bc54__testmultiplegenomes.RAST.CDS.442

14. O acetyl L homoserine hydrogen sulfide S 3 amino 3 carboxypropyltransferase (rxn00952_c0), EC 2.5.1.49, 4.2.99.10
   H2S + O-Acetyl-L-homoserine → Acetate + Homocysteine  (cytosol_0)
   Genes: Flavobacterium_frigidarium_A8_bc54__testmultiplegenomes.RAST.CDS.1539 or Flavobacterium_frigidarium_A8_bc54__testmultiplegenomes.RAST.CDS.1546 or Flavobacterium_frigidarium_A8_bc54__testmultiplegenomes.RAST.CDS.1538 or Flavobacterium_frigidarium_A8_bc54__testmultiplegenomes.RAST.CDS.2458 or Flavobacterium_frigidarium_A8_bc54__testmultiplegenomes.RAST.CDS.1547 or Flavobacterium_frigidarium_A8_bc54__testmultiplegenomes.RAST.CDS.2459

15. ATP:S5-methyl-5-thio-D-ribose 1-phosphotransferase (rxn02894_c0), EC 2.7.1.100
   ATP + 5-Methylthio-D-ribose → ADP + H+ + methylthioribose-1-phosphate  (cytosol_0)
   Genes: Flavobacterium_frigidarium_A8_bc54__testmultiplegenomes.RAST.CDS.2384

16. Acetyl-CoA:L-homoserine O-acetyltransferase (rxn01303_c0), EC 2.3.1.31
   Acetyl-CoA + L-Homoserine → CoA + O-Acetyl-L-homoserine  (cytosol_0)
   Genes: Flavobacterium_frigidarium_A8_bc54__testmultiplegenomes.RAST.CDS.1541

17. S-Adenosylmethioninamine:putrescine 3-aminopropyltransferase (rxn01406_c0), EC 2.5.1.16
   Putrescine + S-Adenosylmethioninamine → H+ + 5-Methylthioadenosine + Spermidine  (cytosol_0)
   Genes: Flavobacterium_frigidarium_A8_bc54__testmultiplegenomes.RAST.CDS.3040